Organism: Granulicatella elegans ATCC 700633. Proteins placed by automatic annotation (unreviewed entries).

Sub-pathway: D-fructose 6-phosphate from N-acetylneuraminate
Step 3 of 5: N-acylglucosamine-6-phosphate 2-epimerase (EC 5.1.3.9). Genes: nanE (HMPREF0446_01671, D0BNY6)
  an N-acyl-D-glucosamine 6-phosphate = an N-acyl-D-mannosamine 6-phosphate [RHEA:23932]
Step 5 of 5: glucosamine-6-phosphate deaminase (EC 3.5.99.6). Genes: nagB (HMPREF0446_01669, D0BNY4)
  alpha-D-glucosamine 6-phosphate + H2O = beta-D-fructose 6-phosphate + NH4(+) [RHEA:12172]

Pathway: N-acetylneuraminate degradation (amino-sugar metabolism) in Granulicatella elegans ATCC 700633.
